Pathway: Tuberculosis - Mycobacterium leprae TN
KEGG pathway mle05152
Organism: Mycobacterium leprae TN (Prokaryotes > Bacteria > Actinomycetota > Mycobacterium)
Projected from a reference pathway through KEGG orthologs, so not all of it need apply to this organism.
Only part of this genome's gene assignments is listed here.
Class: Human Diseases > Infectious disease: bacterial

## Genes
- phoS2 (ML2095): PstS component of phosphate uptake [K02040]
- phoS3 (ML2192): phosphate-binding protein 3 precursor [K02040]
- dnaK (ML2496): 70 kD heat shock protein (molecular chaperone) [K04043]
- groEL2 (ML0317): 60 kDa chaperonin 2 [K04077; EC 5.6.1.7]
- groEL1 (ML0381): 60 kDa chaperonin 1 [K04077; EC 5.6.1.7]
- pknG (ML0304): putative serine-threonine protein kinase [K14949; EC 2.7.11.1]
- lpqH (ML1966): ipoprotein LpqH [K14953]
- lprG (ML0557): lipoprotein LprG [K14954]
